Pathway: Oxidative phosphorylation - Plantibacter flavus
KEGG pathway pflu00190
Organism: Plantibacter flavus (Prokaryotes > Bacteria > Actinomycetota > Plantibacter)
Derived from the reference map by orthology, which does not show that the pathway is active here.
Only part of this genome's gene assignments is listed here.
Class: Metabolism > Energy metabolism

Reactions
  Succinate + Quinone => Fumarate + Hydroquinone. Quinone + Succinate <=> Hydroquinone + Fumarate (R02164, EC 1.3.5.1). Catalysed by succinate dehydrogenase flavoprotein subunit: BWO91_13490; succinate dehydrogenase membrane anchor subunit: BWO91_13485.

Other genes on the map
  BWO91_08845: cytochrome d ubiquinol oxidase subunit II [K00426; EC 7.1.1.7]
  BWO91_12460: ATP synthase F0 subunit C [K02110]
  BWO91_10535: heme A synthase [K02259; EC 1.17.99.9]
  BWO91_02800: polyphosphate kinase 2 [K22468; EC 2.7.4.34]
  BWO91_17925: polyphosphate kinase 2 [K22468; EC 2.7.4.34]

Modules complete in this genome
  Succinate dehydrogenase, prokaryotes (M00149)
  F-type ATPase, prokaryotes and chloroplasts (M00157)
